Nitrogen metabolism - Vibrio anguillarum NB10
KEGG pathway vau00910
Organism: Vibrio anguillarum NB10 (Prokaryotes > Bacteria > other Gammaproteobacteria > Vibrio)
Projected from a reference pathway through KEGG orthologs, so not all of it need apply to this organism.
Class: Metabolism > Energy metabolism

## Dissimilatory nitrate reduction, nitrate => ammonia (module M00530, complete in this genome)
1. Nitrate => Nitrite. Nitrite + Acceptor + H2O <=> Nitrate + Reduced acceptor (R00798, EC 1.7.99.-). Catalysed by nitrate reductase (cytochrome): napA (VANGNB10_cII0309c); nitrate reductase (cytochrome), electron transfer subunit: napB (VANGNB10_cII0308c). Alternatively: 2 Ferrocytochrome + Nitrate <=> 2 Ferricytochrome + Nitrite + H2O (R03071, EC 1.9.6.1). Catalysed by nitrate reductase (cytochrome): napA.
2. Nitrite => Ammonia. Ammonia + 3 NAD+ + 2 H2O <=> Nitrite + 3 NADH + 3 H+ (R00787, EC 1.7.1.15). Catalysed by nitrite reductase (NADH) large subunit: nirB (VANGNB10_cII0719c); nitrite reductase (NADH) small subunit: nirD (VANGNB10_cII0718c).

## Further reactions
- Carbamoyl phosphate => Carbamate. ATP + Carbamate <=> ADP + Carbamoyl phosphate (R01395, EC 2.7.2.2). Catalysed by carbamate kinase: arcC-2 (VANGNB10_cI2449).
- Ammonia => L-Glutamine. ATP + L-Glutamate + Ammonia <=> ADP + Orthophosphate + L-Glutamine (R00253, EC 6.3.1.2). Catalysed by glutamine synthetase: glnA (VANGNB10_cI0145c).
- L-Glutamate <=> Ammonia. L-Glutamate + NAD+ + H2O <=> 2-Oxoglutarate + Ammonia + NADH + H+ (R00243, EC 1.4.1.2). Catalysed by glutamate dehydrogenase: VANGNB10_cI1260.
- L-Glutamate <=> Ammonia. L-Glutamate + NADP+ + H2O <=> 2-Oxoglutarate + Ammonia + NADPH + H+ (R00248, EC 1.4.1.13). Catalysed by glutamate synthase (NADPH) large chain: gltB (VANGNB10_cI2147), gltB-2 (VANGNB10_cI2149); glutamate synthase (NADPH) small chain: gltD-1 (VANGNB10_cI2148), gltD (VANGNB10_cI2150).
- L-Glutamine => L-Glutamate. 2 L-Glutamate + NADP+ <=> L-Glutamine + 2-Oxoglutarate + NADPH + H+ (R00114, EC 1.4.1.13). Catalysed by glutamate synthase (NADPH) large chain: gltB, gltB-2; glutamate synthase (NADPH) small chain: gltD-1, gltD.
- CO2 => HCO3-. HCO3- + H+ <=> CO2 + H2O (R10092, EC 4.2.1.1). Catalysed by carbonic anhydrase: can (VANGNB10_cI0486c); carbonic anhydrase: can (VANGNB10_cII0758c).

## Modules complete in this genome
- Dissimilatory nitrate reduction, nitrate => ammonia (M00530)
